# Phytohormone action > signalling peptides > NCRP (non-cysteine-rich-peptide) category > CIF-peptide activity > CIF-precursor polypeptide

Organism: Capsicum annuum
Source: MapMan bin assignment (PLAZA 5.0)

Genes assigned to this bin (2):
- CAN.G1544.5
- CAN.G851.12

Identifier: 11.10.1.4.2
Parent bin: Phytohormone action > signalling peptides > NCRP (non-cysteine-rich-peptide) category > CIF-peptide activity
